Organism: Nicoletella semolina. Proteins placed by automatic annotation (unreviewed entries).

Sub-pathway: UMP from uridine
Step 1 of 1: uridine/cytidine kinase (EC 2.7.1.48). Genes: udk (EV693_10395, A0A4R2NAT1)
  uridine + ATP = UMP + ADP + H(+) [RHEA:16825]
  cytidine + ATP = CMP + ADP + H(+) [RHEA:24674]

Sub-pathway: uracil from uridine (phosphorylase route)
Step 1 of 1: uridine phosphorylase (EC 2.4.2.3); pyrimidine-nucleoside phosphorylase (EC 2.4.2.2). Genes: EV693_102255 (A0A4R2NC14)
  uridine + phosphate = alpha-D-ribose 1-phosphate + uracil [RHEA:24388]

Sub-pathway: UMP from uracil
Step 1 of 1: uracil phosphoribosyltransferase (EC 2.4.2.9). Genes: upp (EV693_10960, A0A4R2N7D1)
  UMP + diphosphate = 5-phospho-alpha-D-ribose 1-diphosphate + uracil [RHEA:13017]

Pathway: UMP biosynthesis via salvage pathway (pyrimidine metabolism) in Nicoletella semolina.
